Protoheme biosynthesis in Taylorella asinigenitalis MCE3

Class: Porphyrin-containing compound metabolism. Proteins placed by automatic annotation (unreviewed entries).

Sub-pathway: protoheme from protoporphyrin-IX
Step 1 of 1: protoporphyrin ferrochelatase (EC 4.98.1.1); coproporphyrin ferrochelatase (EC 4.99.1.9). Genes: hemH (TASI_1192, G4QBG4)
  heme b + 2 H(+) = protoporphyrin IX + Fe(2+) [RHEA:22584]
  Fe-coproporphyrin III + 2 H(+) = coproporphyrin III + Fe(2+) [RHEA:49572]

Not placed at a step:
Other members. Genes: TASI_0751 (G4Q9I5)
